Organism: Leersia perrieri

Inferred computationally, by protein orthology, from the curated rice pathway; names of forms and residue numbers follow that pathway's proteins.

Steps (the source gives no order):

Step 1: (22alpha)-hydroxy-campest-4-en-3-one+NADPH->(22alpha)-hydroxy-5alpha-campestan-3-one+NADP+
Reaction: (22alpha)-hydroxy-campest-4-en-3-one + NADPH + H+ → (22alpha)-hydroxy-5alpha-campestan-3-one + NADP+
Takes place in: cytosol
Catalyst: 3-oxo-5-alpha-steroid 4-dehydrogenase, 3-oxo-5-alpha-steroid 4-dehydrogenase activity (EC 1.3.99.5)
Where:
  (22alpha)-hydroxy-campest-4-en-3-one = (22S)-22-hydroxycampest-4-en-3-one
  (22alpha)-hydroxy-5alpha-campestan-3-one = (5alpha,22S,24R)-22-hydroxyergostan-3-one
  3-oxo-5-alpha-steroid 4-dehydrogenase = any of LPERR01G32200, LPERR01G02850, LPERR04G18330, LPERR07G03460

Step 2: campest-4-en-3-one+NADPH->(5alpha)-campestan-3-one+NADP+
Reaction: campest-4-en-3-one + NADPH + H+ → (5alpha)-campestan-3-one + NADP+
Takes place in: cytosol
Catalyst: LPERR01G32200, oxidoreductase activity, acting on the CH-CH group of donors, NAD or NADP as acceptor (EC 1.3.1)

Participating genes (4): LPERR01G02850, LPERR01G32200, LPERR04G18330, LPERR07G03460

Name of the pathway: Brassinosteroid biosynthesis II
Plant Reactome R-LPE-1119456; GO: brassinosteroid biosynthetic process (GO:0016132)

Parent pathway: Hormone signaling, transport, and metabolism